Tricarboxylic acid cycle in Lutibacter agarilyticus

Class: Carbohydrate metabolism. Proteins placed by automatic annotation (unreviewed entries).

Sub-pathway: isocitrate from oxaloacetate
Step 1 of 2: citrate synthase (unknown stereospecificity) (EC 2.3.3.16); citrate (Si)-synthase (EC 2.3.3.1). Genes: SAMN06265371_103155 (A0A238WFD6)
  oxaloacetate + acetyl-CoA + H2O = citrate + CoA + H(+) [RHEA:16845]
Step 2 of 2: aconitate hydratase (EC 4.2.1.3). Genes: SAMN06265371_101335 (A0A238VFH7)
  citrate = D-threo-isocitrate [RHEA:10336]

Sub-pathway: succinate from succinyl-CoA (ligase route)
Step 1 of 1: succinate--CoA ligase (ADP-forming) (EC 6.2.1.5); succinate--CoA ligase (GDP-forming) (EC 6.2.1.4). Genes: sucD (SAMN06265371_101197, A0A238VBV8), sucC (SAMN06265371_106134, A0A238XM70)
  succinate + ATP + CoA = succinyl-CoA + ADP + phosphate [RHEA:17661]
  GTP + succinate + CoA = succinyl-CoA + GDP + phosphate [RHEA:22120]
